Pyruvate metabolism in Pediococcus damnosus TMW 2 1535
Subsystem of EMBL GEMs Pediococcus damnosus TMW 2 1535, a genome-scale metabolic model of Pediococcus damnosus TMW 2 1535. It holds 8 reactions and 7 genes.
The model file names no subsystems; reactions are grouped by the subsystem or pathway that their identifiers have in BiGG, VMH, KEGG or MetaCyc, so a group may be only a fragment of its pathway.

1. Acetate kinase (ACKr), EC 2.7.2.15
   Acetate + ATP ⇌ Acetyl phosphate + ADP  (cytosol)
   Genes: WP_056986221.1 or WP_056986260.1

2. Phosphotransacetylase (PTAr), EC 2.3.1.8
   Acetyl-CoA + Phosphate ⇌ Acetyl phosphate + CoA  (cytosol)
   Genes: WP_056986261.1

3. Alcohol dehydrogenase (ethanol) (ALCD2x), EC 1.1.1.71
   Ethanol + NAD+ ⇌ Acetaldehyde + H+ + NADH  (cytosol)
   Genes: ADU73_RS05815

4. Acetaldehyde dehydrogenase (acetylating) (ACALD), EC 1.2.1.10
   Acetaldehyde + CoA + NAD+ ⇌ Acetyl-CoA + H+ + NADH  (cytosol)
   Genes: WP_052694568.1

5. Succinyl-CoA:acetate CoA transferase (SUCOAACTr), EC 2.8.3.18
   Acetate + Succinyl-CoA ⇌ Acetyl-CoA + Succinate  (cytosol)

6. D-Lactaldehyde NAD+ oxidoreductase (glutathione-formylating) (LALDO)
   Reduced glutathione + D-Lactaldehyde + NAD+ ⇌ H+ + (R)-S-Lactoylglutathione + NADH  (cytosol)

7. D-lactate dehydrogenase (LDH_D), EC 1.1.1.28
   D-Lactate + NAD+ ⇌ H+ + NADH + Pyruvate  (cytosol)
   Genes: WP_046871198.1

8. Pyruvate Oxidase (2) (POX2)
   H+ + H2O + 1.5 O2 + Phosphate + Pyruvate → Acetyl phosphate + CO2 + 2 Hydrogen peroxide  (cytosol)
   Genes: WP_046871150.1